Organism: Miscanthus sinensis
Source: MapMan bin assignment (PLAZA 5.0)

Genes assigned to this bin (2):
- Misin02G284300
- Misin01G294600

MapMan bin: RNA processing > organelle machinery > RNA modification > C-to-U RNA editing > PPR-type RNA editing factor activities > RNA editing factor (MEF25)
Identifier: 16.11.3.3.4.30
Parent bin: RNA processing > organelle machinery > RNA modification > C-to-U RNA editing > PPR-type RNA editing factor activities
